DTTP biosynthesis in Heyndrickxia camelliae

Class: Pyrimidine metabolism. Proteins placed by automatic annotation (unreviewed entries).

Member: thymidylate synthase (EC 2.1.1.45). Genes: thyA (CWO92_05520, A0A2N3LMN1)
  dUMP + (6R)-5,10-methylene-5,6,7,8-tetrahydrofolate = 7,8-dihydrofolate + dTMP [RHEA:12104]
